Organism: Marinobacter orientalis. Proteins placed by automatic annotation (unreviewed entries).

Member: 3-deoxy-8-phosphooctulonate synthase (EC 2.5.1.55). Genes: kdsA (HIU99_17620, A0A7Y0RFS6)
  D-arabinose 5-phosphate + phosphoenolpyruvate + H2O = 3-deoxy-alpha-D-manno-2-octulosonate-8-phosphate + phosphate [RHEA:14053]
Member: Kdo2-lipid IVA acyltransferase (EC 2.3.1.241). Genes: lpxL (HIU99_17015, A0A7Y0RFG6)
  an alpha-Kdo-(2->4)-alpha-Kdo-(2->6)-lipid IVA + a fatty acyl-[ACP] = an alpha-Kdo-(2->4)-alpha-Kdo-(2->6)-(acyl)-lipid IVA + holo-[ACP] [RHEA:69396]

Pathway: lipopolysaccharide biosynthesis (bacterial outer membrane biogenesis) in Marinobacter orientalis.
